Organism: Pestalotiopsis fici W106-1. Proteins placed by automatic annotation (unreviewed entries).

Member: galactokinase (EC 2.7.1.6). Genes: PFICI_00327 (W3XKF8)
  alpha-D-galactose + ATP = alpha-D-galactose 1-phosphate + ADP + H(+) [RHEA:13553]
Member: UDP-glucose--hexose-1-phosphate uridylyltransferase (EC 2.7.7.12). Genes: PFICI_04828 (W3XBY9)
  alpha-D-galactose 1-phosphate + UDP-alpha-D-glucose = alpha-D-glucose 1-phosphate + UDP-alpha-D-galactose [RHEA:13989]
Member: UDP-glucose 4-epimerase (EC 5.1.3.2). Genes: PFICI_04793 (W3XBW0)
  UDP-alpha-D-glucose = UDP-alpha-D-galactose [RHEA:22168]
Other members. Genes: PFICI_00021 (W3XJG6)

Pathway: galactose metabolism (carbohydrate metabolism) in Pestalotiopsis fici W106-1.
